L-proline degradation into L-glutamate in Cytobacillus horneckiae

Class: Amino-acid degradation. Proteins placed by automatic annotation (unreviewed entries).

Sub-pathway: L-glutamate from L-proline
Step 1 of 2: proline dehydrogenase (EC 1.5.5.2). Genes: CWS20_13570 (A0A2N0ZG31), CWS20_12600 (A0A2N0ZGE6)
  L-proline + a quinone = (S)-1-pyrroline-5-carboxylate + a quinol + H(+) [RHEA:23784]
